Sulfur metabolism in Rhodococcus corynebacterioides NBRC 14404
Subsystem of EMBL GEMs Rhodococcus corynebacterioides NBRC 14404, a genome-scale metabolic model of Rhodococcus corynebacterioides NBRC 14404. It holds 5 reactions and 4 genes.
The model file names no subsystems; reactions are grouped by the subsystem or pathway that their identifiers have in BiGG, VMH, KEGG or MetaCyc, so a group may be only a fragment of its pathway.

1. FMNH2 dependent monooxygenase (FDMOtau)
   Reduced FMN + O2 + Taurine => Aminoacetaldehyde + FMN + H+ + H2O + Sulfite  (cytosol)
   Genes: RC2_RS05765

2. Aminoacetaldehyde oxidation (ALDD31)
   Aminoacetaldehyde + H2O + NAD+ => Glycine + 2 H+ + NADH  (cytosol)
   Genes: exaC

3. Thiosulfate Reductase (TSULR3e), EC 2.8.1.3
   2 Reduced glutathione + Thiosulfate <=> Oxidized glutathione + Hydrogen sulfide + Sulfite  (cytosol)

4. MSHAMID
   H2O + Bimane conjugated mycothiol (mtb) => 1D-myo-inositol 2-deoxy-D-glucopyranoside + Acetyl-cystine-bimane  (cytosol)
   Genes: mca

5. Mycothiol synthase (MSHS)
   Acetyl-CoA + Cys-1D-myo-inositol 2-deoxy-D-glucopyranoside => CoA + Mycothiol (reduced)  (cytosol)
   Genes: WP_068152861.1